# Carbohydrate metabolism > nucleotide sugar biosynthesis > UDP-L-arabinose biosynthesis > UDP-L-arabinose mutase

Organism: Olea europaea
Source: MapMan bin assignment (PLAZA 5.0)

Genes assigned to this bin (11):
Oeu001238.1, Oeu004423.1, Oeu014425.2, Oeu014544.1, Oeu021202.1, Oeu021206.1, Oeu027560.1, Oeu032095.1, Oeu054599.1, Oeu057211.1, Oeu058091.1

Identifier: 3.13.7.3
Parent bin: Carbohydrate metabolism > nucleotide sugar biosynthesis > UDP-L-arabinose biosynthesis
